Tyrosine metabolism in Rhodococcus coprophilus NBRC 100603
Subsystem of EMBL GEMs Rhodococcus coprophilus NBRC 100603, a genome-scale metabolic model of Rhodococcus coprophilus NBRC 100603. It holds 6 reactions and 4 genes.
The model file names no subsystems; reactions are grouped by the subsystem or pathway that their identifiers have in BiGG, VMH, KEGG or MetaCyc, so a group may be only a fragment of its pathway.

reaction | equation | compartment | EC | gene rule | PMID
34HPPOR: 4 Hydroxyphenylpyruvateoxygen oxidoreductase | 3-(4-Hydroxyphenyl)pyruvate + O2 => CO2 + Homogentisate | cytosol | 1.13.11.27 | WP_072700594.1 | -
HGNTOR: Homogentisateoxygen 1 2 oxidoreductase  decyclizing | O2 + Homogentisate => H+ + 4 Maleylacetoacetate | cytosol | 1.13.11.5 | WP_072702215.1 | -
MACACI: Maleylacetoacetate isomerase | 4 Maleylacetoacetate => 4 Fumarylacetoacetate | cytosol | 5.2.1.2 | - | -
FUMAC: Fumarylacetoacetase | H2O + 4 Fumarylacetoacetate => Acetoacetate + Fumarate + H+ | cytosol | 3.7.1.2 | WP_072700557.1 | -
5CM2HMUDI: 5 carboxymethyl 2 hydroxymuconate delta isomerase | 5-Carboxymethyl-2-hydroxymuconate => 5-Carboxy-2-oxohept-3-enedioate | cytosol | 5.3.3.10 | - | -
HHDDI: 2-hydroxyhepta-2,4-diene-1,7-dioate isomerase | 2-Hydroxyhepta-2-4-dienedioate <=> 2-Oxohept-3-ene-1,7-dioate | cytosol | - | WP_072699313.1 | -